Organism: Digitaria exilis
Source: MapMan bin assignment (PLAZA 5.0)

Genes assigned to this bin (2):
- Dexi7A01G0023400
- Dexi7B01G0024040

MapMan bin: Protein homeostasis > autophagy > phagophore expansion > ATG8-phosphatidylethanolamine conjugation system > ATG8-maturation peptidase (ATG4)
Identifier: 19.3.3.4.2
Parent bin: Protein homeostasis > autophagy > phagophore expansion > ATG8-phosphatidylethanolamine conjugation system
